Peroxisomal fatty acid beta-oxidation in Fusarium austroafricanum

Class: Lipid metabolism. Proteins placed by automatic annotation (unreviewed entries).

Member: acyl-CoA oxidase (EC 1.3.3.6). Genes: F53441_6774 (A0A8H4KIY0)
  a 2,3-saturated acyl-CoA + O2 = a (2E)-enoyl-CoA + H2O2 [RHEA:38959]
